# Galactose metabolism - Pantherophis guttatus (corn snake)
KEGG pathway pgut00052
Organism: Pantherophis guttatus (corn snake) (Eukaryotes > Animals > Reptiles > Squamata)
The steps and any description are KEGG's general ones. This genome's genes are matched to them by orthology.
Class: Metabolism > Carbohydrate metabolism

## Galactose degradation, Leloir pathway, galactose => alpha-D-glucose-1P (module M00632, complete in this genome)
1. D-Galactose <=> alpha-D-Galactose (R10619, EC 5.1.3.3). Catalysed by aldose 1-epimerase: GALM (117671553).
2. alpha-D-Galactose => alpha-D-Galactose 1-phosphate. ATP + alpha-D-Galactose <=> ADP + alpha-D-Galactose 1-phosphate (R01092, EC 2.7.1.6). Catalysed by galactokinase: GALK1 (117660502), 132708900.
3. alpha-D-Galactose 1-phosphate + UDP-glucose <=> UDP-alpha-D-galactose + D-Glucose 1-phosphate. UDP-glucose + alpha-D-Galactose 1-phosphate <=> D-Glucose 1-phosphate + UDP-alpha-D-galactose (R00955, EC 2.7.7.12). Catalysed by UDPglucose--hexose-1-phosphate uridylyltransferase: GALT (117679752).
4. UDP-alpha-D-galactose <=> UDP-glucose. UDP-glucose <=> UDP-alpha-D-galactose (R00291, EC 5.1.3.2). Catalysed by UDP-glucose 4-epimerase: GALE (117663349).

## Further reactions
D-Galactose <=> Galactitol. D-Galactose + NADH + H+ <=> Galactitol + NAD+ (R01093, EC 1.1.1.21). Catalysed by aldehyde reductase: 117655756.
D-Tagatose 6-phosphate <=> D-Tagatose 1,6-bisphosphate. D-Tagatose 6-phosphate + ATP <=> D-Tagatose 1,6-bisphosphate + ADP (R03236, EC 2.7.1.11). Catalysed by 6-phosphofructokinase 1: PFKP (117655019), PFKM (117666494), PFKL (117678480).
D-Tagatose 6-phosphate <=> D-Tagatose 1,6-bisphosphate. CTP + D-Tagatose 6-phosphate <=> CDP + D-Tagatose 1,6-bisphosphate (R03237, EC 2.7.1.11). Catalysed by 6-phosphofructokinase 1: PFKP, PFKM, PFKL.
D-Tagatose 6-phosphate <=> D-Tagatose 1,6-bisphosphate. UTP + D-Tagatose 6-phosphate <=> UDP + D-Tagatose 1,6-bisphosphate (R03238, EC 2.7.1.11). Catalysed by 6-phosphofructokinase 1: PFKP, PFKM, PFKL.
D-Tagatose 6-phosphate <=> D-Tagatose 1,6-bisphosphate. ITP + D-Tagatose 6-phosphate <=> IDP + D-Tagatose 1,6-bisphosphate (R03239, EC 2.7.1.11). Catalysed by 6-phosphofructokinase 1: PFKP, PFKM, PFKL.
D-Galactose <=> Galactitol. D-Galactose + NADPH + H+ <=> Galactitol + NADP+ (R01095, EC 1.1.1.21). Catalysed by aldehyde reductase: 117655756.
UDP-alpha-D-galactose => Lactose. UDP-alpha-D-galactose + D-Glucose <=> UDP + Lactose (R00503, EC 2.4.1.22). Catalysed by beta-1,4-galactosyltransferase 1: B4GALT1 (117661724); beta-1,4-galactosyltransferase 2: B4GALT2 (117664107).
Lactose => alpha-D-Glucose + D-Galactose. Lactose + H2O <=> alpha-D-Glucose + D-Galactose (R01678, EC 3.2.1.108, 3.2.1.23). Catalysed by lactase-phlorizin hydrolase: LCT (117669655); beta-galactosidase: GLB1 (117656119), 132710262.
alpha-D-Glucose <=> alpha-D-Glucose 6-phosphate. ATP + alpha-D-Glucose <=> ADP + alpha-D-Glucose 6-phosphate (R01786, EC 2.7.1.1, 2.7.1.2). Catalysed by hexokinase: 117673332, 117677991, 117677992, HK3 (117680017); glucokinase: GCK (117677051).
alpha-D-Glucose 6-phosphate <=> alpha-D-Glucose. alpha-D-Glucose 6-phosphate + H2O <=> alpha-D-Glucose + Orthophosphate (R01788, EC 3.1.3.9). Catalysed by glucose-6-phosphatase: G6PC3 (117664486), 117664847, 117665055.
alpha-D-Galactosyl-(1->3)-1D-myo-inositol <=> D-Galactose + myo-Inositol. alpha-D-Galactosyl-(1->3)-1D-myo-inositol + H2O <=> myo-Inositol + D-Galactose (R01194, EC 3.2.1.22). Catalysed by alpha-galactosidase: GLA (117669554).
Raffinose => Sucrose. Raffinose + H2O <=> D-Galactose + Sucrose (R01103, EC 3.2.1.22). Catalysed by alpha-galactosidase: GLA.
Sucrose => D-Glucose + D-Fructose. Sucrose + H2O <=> D-Fructose + D-Glucose (R00801, EC 3.2.1.20). Catalysed by maltase-glucoamylase: SI (117678221); lysosomal alpha-glucosidase: GAA (117663002), 117679547; neutral alpha-glucosidase C: GANC (117665636).
Melibiose => D-Galactose + D-Glucose. Melibiose + H2O <=> D-Galactose + D-Glucose (R01101, EC 3.2.1.22). Catalysed by alpha-galactosidase: GLA.
Stachyose => D-Galactose + Raffinose. Stachyose + H2O <=> Raffinose + D-Galactose (R03634, EC 3.2.1.22). Catalysed by alpha-galactosidase: GLA.
D-Gal alpha 1->6D-Gal alpha 1->6D-Glucose => Melibiose + D-Galactose. D-Gal alpha 1->6D-Gal alpha 1->6D-Glucose + H2O <=> D-Galactose + Melibiose (R05549, EC 3.2.1.22). Catalysed by alpha-galactosidase: GLA.
D-Glucose 1-phosphate <=> UDP-glucose. UTP + D-Glucose 1-phosphate <=> Diphosphate + UDP-glucose (R00289, EC 2.7.7.9). Catalysed by UTP--glucose-1-phosphate uridylyltransferase: UGP2 (117674459).
D-Glucose 1-phosphate <=> alpha-D-Glucose 6-phosphate (R00959, EC 5.4.2.2). Catalysed by phosphoglucomutase: PGM1 (117664320); phosphoglucomutase / phosphopentomutase: PGM2 (117680042).
3-beta-D-Galactosyl-sn-glycerol <=> Glycerol + D-Galactose. 3-beta-D-Galactosyl-sn-glycerol + H2O <=> D-Galactose + Glycerol (R01104, EC 3.2.1.22). Catalysed by alpha-galactosidase: GLA.
Epimelibiose <=> D-Mannose + D-Galactose. Epimelibiose + H2O <=> D-Mannose + D-Galactose (R01329, EC 3.2.1.22). Catalysed by alpha-galactosidase: GLA.
Melibiitol <=> D-Sorbitol + D-Galactose. Melibiitol + H2O <=> D-Sorbitol + D-Galactose (R02926, EC 3.2.1.22). Catalysed by alpha-galactosidase: GLA.

## Modules complete in this genome
Galactose degradation, Leloir pathway, galactose => alpha-D-glucose-1P (M00632)
UDP-Gal biosynthesis, Gal => UDP-Gal (M00554)
